A KEGG organism pathway
Organism: Basfia succiniciproducens (Prokaryotes > Bacteria > other Gammaproteobacteria > Basfia)
Projected from a reference pathway through KEGG orthologs, so not all of it need apply to this organism.

Reaction sequence 1:
Step 1: D-Fructose 6-phosphate => D-Glucosamine 6-phosphate. L-Glutamine + D-Fructose 6-phosphate <=> L-Glutamate + D-Glucosamine 6-phosphate (R00768, EC 2.6.1.16). Catalysed by glutamine---fructose-6-phosphate transaminase (isomerizing): A4G13_09450.
Step 2: D-Glucosamine 6-phosphate <=> alpha-D-Glucosamine 1-phosphate. alpha-D-Glucosamine 1-phosphate <=> D-Glucosamine 6-phosphate (R02060, EC 5.4.2.10). Catalysed by phosphoglucosamine mutase: A4G13_02605.
Step 3: alpha-D-Glucosamine 1-phosphate => N-Acetyl-alpha-D-glucosamine 1-phosphate. Acetyl-CoA + alpha-D-Glucosamine 1-phosphate <=> CoA + N-Acetyl-alpha-D-glucosamine 1-phosphate (R05332, EC 2.3.1.157). Catalysed by bifunctional UDP-N-acetylglucosamine pyrophosphorylase / glucosamine-1-phosphate N-acetyltransferase: A4G13_07015.
Step 4: N-Acetyl-alpha-D-glucosamine 1-phosphate => UDP-N-acetyl-alpha-D-glucosamine. UTP + N-Acetyl-alpha-D-glucosamine 1-phosphate <=> Diphosphate + UDP-N-acetyl-alpha-D-glucosamine (R00416, EC 2.7.7.23). Catalysed by bifunctional UDP-N-acetylglucosamine pyrophosphorylase / glucosamine-1-phosphate N-acetyltransferase: A4G13_07015.
Step 5: UDP-N-acetyl-alpha-D-glucosamine => UDP-N-acetyl-3-(1-carboxyvinyl)-D-glucosamine. Phosphoenolpyruvate + UDP-N-acetyl-alpha-D-glucosamine <=> UDP-N-acetyl-3-(1-carboxyvinyl)-D-glucosamine + Orthophosphate (R00660, EC 2.5.1.7). Catalysed by UDP-N-acetylglucosamine 1-carboxyvinyltransferase: A4G13_05855.
Step 6: UDP-N-acetyl-3-(1-carboxyvinyl)-D-glucosamine => UDP-N-acetylmuramate. UDP-N-acetylmuramate + NAD+ <=> UDP-N-acetyl-3-(1-carboxyvinyl)-D-glucosamine + NADH + H+ (R03191, EC 1.3.1.98). Catalysed by UDP-N-acetylmuramate dehydrogenase: A4G13_08960. Alternatively: UDP-N-acetylmuramate + NADP+ <=> UDP-N-acetyl-3-(1-carboxyvinyl)-D-glucosamine + NADPH + H+ (R03192, EC 1.3.1.98). Catalysed by UDP-N-acetylmuramate dehydrogenase: A4G13_08960.

Reaction sequence 2:
Step 1: alpha-D-Galactose => alpha-D-Galactose 1-phosphate. ATP + alpha-D-Galactose <=> ADP + alpha-D-Galactose 1-phosphate (R01092, EC 2.7.1.6). Catalysed by galactokinase: A4G13_01085.
Step 2: alpha-D-Galactose 1-phosphate <=> UDP-alpha-D-galactose. UDP-glucose + alpha-D-Galactose 1-phosphate <=> D-Glucose 1-phosphate + UDP-alpha-D-galactose (R00955, EC 2.7.7.12). Catalysed by UDPglucose--hexose-1-phosphate uridylyltransferase: A4G13_01080.

Reaction sequence 3:
Step 1: UDP-glucose <=> UDP-alpha-D-galactose (R00291, EC 5.1.3.2). Catalysed by UDP-glucose 4-epimerase: A4G13_01775.
Step 2: UDP-alpha-D-galactose <=> UDP-alpha-D-galactofuranose (R00505, EC 5.4.99.9). Catalysed by UDP-galactopyranose mutase: A4G13_01135.

Reaction sequence 4 (genes listed for only part of it):
Step 1: D-Fructose 6-phosphate <=> D-Mannose 6-phosphate. D-Mannose 6-phosphate <=> D-Fructose 6-phosphate (R00772, EC 5.3.1.8). Catalysed by mannose-6-phosphate isomerase: A4G13_00935.
Step 2: D-Mannose 6-phosphate <=> D-Mannose 1-phosphate (R01818, EC 5.4.2.8). Catalysed by phosphomannomutase: A4G13_01660, A4G13_10150.
Step 3: D-Mannose 1-phosphate <=> GDP-mannose. Reaction R00885. No gene is listed for this step.

Further reactions:
1,6-Anhydro-N-acetyl-beta-muramate => N-Acetylmuramic acid 6-phosphate. ATP + 1,6-Anhydro-N-acetyl-beta-muramate + H2O <=> ADP + N-Acetylmuramic acid 6-phosphate (R12755, EC 2.7.1.170). Catalysed by anhydro-N-acetylmuramic acid kinase: A4G13_07010.
D-Glucose 1-phosphate <=> UDP-glucose. UTP + D-Glucose 1-phosphate <=> Diphosphate + UDP-glucose (R00289, EC 2.7.7.9). Catalysed by UTP--glucose-1-phosphate uridylyltransferase: A4G13_10145.
N-Acetyl-D-glucosamine => N-Acetyl-D-glucosamine 6-phosphate. ATP + N-Acetyl-D-glucosamine <=> ADP + N-Acetyl-D-glucosamine 6-phosphate (R01201, EC 2.7.1.59). Catalysed by N-acetylglucosamine kinase: A4G13_05100.
D-Glucosamine 6-phosphate => D-Fructose 6-phosphate. D-Glucosamine 6-phosphate + H2O <=> D-Fructose 6-phosphate + Ammonia (R00765, EC 3.5.99.6). Catalysed by glucosamine-6-phosphate deaminase: A4G13_08015.
N-Acetyl-D-glucosamine 6-phosphate => D-Glucosamine 6-phosphate. N-Acetyl-D-glucosamine 6-phosphate + H2O <=> D-Glucosamine 6-phosphate + Acetate (R02059, EC 3.5.1.25). Catalysed by N-acetylglucosamine-6-phosphate deacetylase: A4G13_08010.
N-Acetyl-D-glucosamine => N-Acetyl-D-glucosamine 6-phosphate. Protein N(pi)-phospho-L-histidine + N-Acetyl-D-glucosamine <=> Protein histidine + N-Acetyl-D-glucosamine 6-phosphate (R05199, EC 2.7.1.193). Catalysed by sugar PTS system EIIA component: A4G13_04995.
Chitobiose => N-Acetyl-D-glucosamine. Chitobiose + H2O <=> 2 N-Acetyl-D-glucosamine (R00022, EC 3.2.1.52). Catalysed by beta-N-acetylhexosaminidase: A4G13_10360; hexosaminidase: A4G13_03315.
N-Acetylmuramic acid 6-phosphate <=> N-Acetyl-D-glucosamine 6-phosphate. (R)-Lactate + N-Acetyl-D-glucosamine 6-phosphate <=> N-Acetylmuramic acid 6-phosphate + H2O (R08555, EC 4.2.1.126). Catalysed by N-acetylmuramic acid 6-phosphate etherase: A4G13_07195.
N-Acetylmuramate => N-Acetylmuramic acid 6-phosphate. N-Acetylmuramate + Protein N(pi)-phospho-L-histidine <=> N-Acetylmuramic acid 6-phosphate + Protein histidine (R08559, EC 2.7.1.192). Catalysed by sugar PTS system EIIA component: A4G13_04995.
alpha-D-Glucose 6-phosphate <=> beta-D-Fructose 6-phosphate (R02740, EC 5.3.1.9). Catalysed by glucose-6-phosphate isomerase: A4G13_03600.
alpha-D-Glucose 6-phosphate <=> D-Fructose 6-phosphate (R13199, EC 5.3.1.9). Catalysed by glucose-6-phosphate isomerase: A4G13_03600.
D-Glucose 1-phosphate <=> ADP-glucose. ATP + D-Glucose 1-phosphate <=> Diphosphate + ADP-glucose (R00948, EC 2.7.7.27). Catalysed by glucose-1-phosphate adenylyltransferase: A4G13_03360.
UDP-L-arabinose <=> UDP-L-arabinofuranose (R09009, EC 5.4.99.9). Catalysed by UDP-galactopyranose mutase: A4G13_01135.
D-Mannose => D-Mannose 6-phosphate. Protein N(pi)-phospho-L-histidine + D-Mannose <=> Protein histidine + D-Mannose 6-phosphate (R02630, EC 2.7.1.191). Catalysed by mannose PTS system EIIAB component: A4G13_00955, A4G13_08445; mannose PTS system EIIC component: A4G13_00950, A4G13_08450; mannose PTS system EIID component: A4G13_00945, A4G13_08455.
D-Fructose => D-Fructose 6-phosphate. ATP + D-Fructose <=> ADP + D-Fructose 6-phosphate (R00760, EC 2.7.1.4). Catalysed by fructokinase: A4G13_03825.
D-Glucose => alpha-D-Glucose 6-phosphate. Protein N(pi)-phospho-L-histidine + D-Glucose <=> Protein histidine + alpha-D-Glucose 6-phosphate (R02738, EC 2.7.1.199). Catalysed by sugar PTS system EIIA component: A4G13_04995.

Other genes on the map:
A4G13_04960: oxidoreductase [K13016; EC 1.1.1.335]
A4G13_04950: aminotransferase DegT [K13017; EC 2.6.1.98]
A4G13_04955: serine acetyltransferase [K13018; EC 2.3.1.201]
A4G13_04965: Vi polysaccharide biosynthesis protein VipA/TviB [K02474; EC 1.1.1.136, 1.1.1.-]

The pathway described above: Amino sugar and nucleotide sugar metabolism - Basfia succiniciproducens
KEGG pathway bsun00520
Class: Metabolism > Glycan biosynthesis and metabolism

Modules complete in this genome:
UDP-Gal biosynthesis, Gal => UDP-Gal (M00554)
UDP-GlcNAc biosynthesis, prokaryotes, Fru-6P => UDP-GlcNAc (M00909)
UDP-MurNAc biosynthesis, Fru-6P => UDP-MurNAc (M00995)
UDP-Galf biosynthesis, UDP-Glc => UDP-Galf (M01004)
